L-histidine degradation into L-glutamate in Mesonia hippocampi

Class: Amino-acid degradation. Proteins placed by automatic annotation (unreviewed entries).

Sub-pathway: N-formimidoyl-L-glutamate from L-histidine
Step 1 of 3: histidine ammonia-lyase (EC 4.3.1.3). Genes: GGR32_000008 (A0A840EQX0)
  L-histidine = trans-urocanate + NH4(+) [RHEA:21232]
Step 2 of 3: urocanate hydratase (EC 4.2.1.49). Genes: GGR32_002036 (A0A840ERY2)
  4-imidazolone-5-propanoate = trans-urocanate + H2O [RHEA:13101]
Step 3 of 3: imidazolonepropionase (EC 3.5.2.7). Genes: hutI (GGR32_001827, A0A840ER43)
  4-imidazolone-5-propanoate + H2O = N-formimidoyl-L-glutamate [RHEA:23660]
